MapMan bin: Protein modification > glycosylation > N-linked glycosylation > dolichol-phosphate-glucose synthase (ALG5)
Species: Erigeron canadensis
Database: MapMan bin assignment (PLAZA 5.0)
Identifier: 18.1.1.3
Parent bin: Protein modification > glycosylation > N-linked glycosylation

Genes assigned to this bin (2):
- ECA232G2013
- ECA238G2661
